Fatty Acid Degradation in Pseudoalteromonas piscicida DE2 B
Subsystem of EMBL GEMs Pseudoalteromonas piscicida DE2 B, a genome-scale metabolic model of Pseudoalteromonas piscicida DE2 B. It holds 3 reactions and 5 genes.
The model file names no subsystems; reactions are grouped by the subsystem or pathway that their identifiers have in BiGG, VMH, KEGG or MetaCyc, so a group may be only a fragment of its pathway.

1. Acyl-CoA dehydrogenase (butanoyl-CoA) (ACOAD1), EC 1.3.99.2
   Crotonoyl-CoA + H+ + NADH -> Butanoyl-CoA + NAD+  (cytosol)
   Genes: PPIS_RS06265

2. Acyl-CoA dehydrogenase (hexanoyl-CoA) (ACOAD2), EC 1.3.1.44
   H+ + Trans-Hex-2-enoyl-CoA + NADH -> Hexanoyl-CoA (n-C6:0CoA) + NAD+  (cytosol)
   Genes: PPIS_RS06265 or WP_088531105.1

3. Fatty acid  CoA ligase  tetradecanoate (FACOAL140)
   ATP + CoA + Tetradecanoate (n-C14:0) -> AMP + Diphosphate + Tetradecanoyl-CoA (n-C14:0CoA)  (cytosol)
   Genes: WP_088531031.1 or WP_088531576.1 or WP_088532166.1

Genes: PPIS_RS06265, WP_088531105.1, WP_088531031.1, WP_088531576.1, WP_088532166.1